Pathway: Ubiquinone and other terpenoid-quinone biosynthesis - Diaphorobacter aerolatus
KEGG pathway daer00130
Organism: Diaphorobacter aerolatus (Prokaryotes > Bacteria > Betaproteobacteria > Diaphorobacter)
The steps and any description are KEGG's general ones. This genome's genes are matched to them by orthology.
Class: Metabolism > Metabolism of cofactors and vitamins

Reactions:
  4-Hydroxybenzoate + all-trans-Polyprenyl diphosphate => 4-Hydroxy-3-polyprenylbenzoate. all-trans-Polyprenyl diphosphate + 4-Hydroxybenzoate <=> 4-Hydroxy-3-polyprenylbenzoate + Diphosphate (R05000, EC 2.5.1.39). Catalysed by 4-hydroxybenzoate polyprenyltransferase: ubiA (H9K75_10040), H9K75_22155.
  2-Methoxy-6-all-trans-polyprenyl-1,4-benzoquinol => 5-Methoxy-2-methyl-3-(all-trans-polyprenyl)benzene-1,4-diol. S-Adenosyl-L-methionine + 2-Methoxy-6-all-trans-polyprenyl-1,4-benzoquinol <=> S-Adenosyl-L-homocysteine + 5-Methoxy-2-methyl-3-(all-trans-polyprenyl)benzene-1,4-diol (R09737, EC 2.1.1.201). Catalysed by demethylmenaquinone methyltransferase / 2-methoxy-6-polyprenyl-1,4-benzoquinol methylase: ubiE (H9K75_18260).
  Demethylmenaquinol => Menaquinol. Demethylmenaquinol + S-Adenosyl-L-methionine <=> Menaquinol + S-Adenosyl-L-homocysteine (R09736, EC 2.1.1.163). Catalysed by demethylmenaquinone methyltransferase / 2-methoxy-6-polyprenyl-1,4-benzoquinol methylase: ubiE.
  2-Polyprenyl-6-methoxy-1,4-benzoquinone + S-Adenosyl-L-methionine <=> 2-Polyprenyl-3-methyl-6-methoxy-1,4-benzoquinone + S-Adenosyl-L-homocysteine (R08774). Catalysed by demethylmenaquinone methyltransferase / 2-methoxy-6-polyprenyl-1,4-benzoquinol methylase: ubiE.
